Organism: Spirodela polyrhiza
Source: MapMan bin assignment (PLAZA 5.0)

Genes assigned to this bin (1):
- Spipo1G0120900

MapMan bin: Protein translocation > nucleus > nucleocytoplasmic transport > nuclear pore complex (NPC) > nuclear basket > nucleoporin (NUA)
Identifier: 23.5.1.1.5.2
Parent bin: Protein translocation > nucleus > nucleocytoplasmic transport > nuclear pore complex (NPC) > nuclear basket
